Organism: Aeromonas lusitana. Proteins placed by automatic annotation (unreviewed entries).

Sub-pathway: 7,8-dihydroneopterin triphosphate from GTP
Step 1 of 1: GTP cyclohydrolase I (EC 3.5.4.16). Genes: folE (CUC44_08775, A0A2M8HAP2)
  GTP + H2O = 7,8-dihydroneopterin 3'-triphosphate + formate + H(+) [RHEA:17473]

Pathway: 7,8-dihydroneopterin triphosphate biosynthesis (cofactor biosynthesis) in Aeromonas lusitana.
